Gluconeogenesis in Nonlabens marinus S1-08

Class: Carbohydrate biosynthesis. Proteins placed by automatic annotation (unreviewed entries).

Member: glucose-6-phosphate isomerase (EC 5.3.1.9). Genes: pgi (NMS_0559, W8VUG1)
  alpha-D-glucose 6-phosphate = beta-D-fructose 6-phosphate [RHEA:11816]
Member: triose-phosphate isomerase (EC 5.3.1.1). Genes: tpiA (NMS_1684, W8VVS4)
  D-glyceraldehyde 3-phosphate = dihydroxyacetone phosphate [RHEA:18585]
Member: phosphoenolpyruvate carboxykinase (ATP) (EC 4.1.1.49). Genes: pckA (NMS_1142, W8VZT8)
  oxaloacetate + ATP = phosphoenolpyruvate + ADP + CO2 [RHEA:18617]
